Gut microbiome atlas model msp_0291: Inositol phosphate metabolism
Organism: unclassified Ruminococcaceae (metagenomic species pangenome msp_0291)
3 reactions.
The model file names no subsystems; reactions are grouped by the subsystem or pathway that their identifiers have in BiGG, VMH, KEGG or MetaCyc, so a group may be only a fragment of its pathway.

1. myo-Inositol 1-phosphate phosphahydrolase, EC 3.1.3.25
   H2O + Inositol 1-phosphate -> Phosphate + H+ + L-Inositol  (cytosol)

2. myo-Inositol 4-phosphate phosphahydrolase, EC 3.1.3.25
   H2O + Inositol 4-phosphate -> Phosphate + H+ + L-Inositol  (cytosol)

3. 2,4,6/3,5-Pentahydroxycyclohexanone hydro-lyase, EC 4.2.1.44
   2-Inosose -> H2O + DKDI  (cytosol)